One subsystem of EMBL GEMs Inquilinus limosus, a genome-scale metabolic model of Inquilinus limosus: 8 reactions and 7 genes.
The model file names no subsystems; reactions are grouped by the subsystem or pathway that their identifiers have in BiGG, VMH, KEGG or MetaCyc, so a group may be only a fragment of its pathway.

1. L-alanine dehydrogenase, EC 1.4.1.1
   L-Alanine + H2O + Nicotinamide adenine dinucleotide → H+ + Nicotinamide adenine dinucleotide - reduced + Ammonium + Pyruvate  (cytosol)
   Genes: WP_088152591.1

2. Citramalate synthase
   Acetyl-CoA + H2O + Pyruvate → Coenzyme A + H+ + Citramalate  (cytosol)
   Genes: WP_088151800.1

3. Citramalate dehydratase
   Citramalate ⇌ H2O + Citraconate  (cytosol)

4. 3-methylmalate hydratase, EC 4.2.1.35
   H2O + Citraconate ⇌ D-erythro-3-Methylmalate  (cytosol)

5. 3-methylmalate dehydrogenase, EC 1.1.1
   Nicotinamide adenine dinucleotide + D-erythro-3-Methylmalate → H+ + Nicotinamide adenine dinucleotide - reduced + 2-methyl-3-oxosuccinate  (cytosol)
   Genes: WP_088149551.1

6. 2-methyl-3-oxosuccinate decarboxylation, EC 4.1.1.3
   H+ + 2-methyl-3-oxosuccinate → 2-Oxobutanoate + CO2  (cytosol)
   Genes: none (spontaneous)

7. Pyridoxal-5-phosphate synthase
   Glyceraldehyde 3-phosphate + L-Glutamine + Alpha-D-Ribose 5-phosphate → L-Glutamate + H+ + 3 H2O + Phosphate + Pyridoxal 5'-phosphate  (cytosol)
   Genes: WP_088152708.1 and WP_088152709.1

8. Ornithine transacetylase, EC 2.3.1.35
   N2-Acetyl-L-ornithine + L-Glutamate ⇌ N-Acetyl-L-glutamate + Ornithine  (cytosol)
   Genes: WP_088150862.1 or WP_088158157.1

Subsystem: Amino Acid Metabolism